Porphyrin and chlorophyll metabolism in Drosophila ananassae
Subsystem of Path2Models BMID000000140618, a genome-scale metabolic model of Drosophila ananassae. It holds 19 reactions and 38 genes.
The model assigns no subsystems; reactions are grouped by the KEGG pathway of their KEGG reaction, so a group may be only a fragment of its pathway. Arrows are two-way because the pipeline did not curate directions.

- H(+) + glycine + succinyl-CoA(5-) ⇌ CoA + CO(2) + 5-aminolevulinate in the intracellular. succinyl-CoA:glycine C-succinyltransferase (decarboxylating) (EC 2.3.1.37), encoded by Alas [Dana_GF12883].
- H(+) + 2 H2O + porphobilinogen(1-) ⇌ 2 5-aminolevulinate in the intracellular. 5-aminolevulinate hydro-lyase (adding 5-aminolevulinate and cyclizing; porphobilinogen-forming) (EC 4.2.1.24), encoded by LOC6507618 [Dana_GF24991].
- 2 H(+) + dioxygen + coproporphyrinogen III(4-) ⇌ 2 CO(2) + 2 H2O + protoporphyrinogen(2-) in the intracellular. Coproporphyrinogen:oxygen oxidoreductase(decarboxylating) (EC 1.3.3.3), encoded by Coprox [Dana_GF15439].
- 4 H(+) + uroporphyrinogen III(8-) ⇌ 4 CO(2) + coproporphyrinogen III(4-) in the intracellular. Uroporphyrinogen-III carboxy-lyase (EC 4.1.1.37), encoded by Urod [Dana_GF12476].
- 4 H(+) + uroporphyrinogen I ⇌ 4 CO(2) + coproporphyrinogen I in the intracellular. Uroporphyrinogen I carboxy-lyase (EC 4.1.1.37), encoded by Urod [Dana_GF12476].
- 2 CO(2) + 2 5'-deoxyadenosine + protoporphyrinogen(2-) + 2 L-methionine zwitterion ⇌ 2 S-adenosyl-L-methionine + coproporphyrinogen III(4-) in the intracellular. coproporphyrinogen-III:S-adenosyl-L-methionine oxidoreductase(decarboxylating) (EC 1.3.99.22), encoded by Coprox [Dana_GF15439].
- 3 hydrogen peroxide + Protoporphyrin ⇌ protoporphyrinogen(2-) + 3 dioxygen in the intracellular. protoporphyrinogen-IX:oxygen oxidoreductase (EC 1.3.3.4), encoded by Ppox [Dana_GF17757].
- 4 H(+) + 4 Fe(2+) + dioxygen ⇌ 4 Fe(3+) + 2 H2O in the intracellular. Fe(II):oxygen oxidoreductase (EC 1.16.3.1), encoded by Fer1HCH [Dana_GF16185] or Fer3HCH [Dana_GF20872].
- Fe(3+) + 3 H2O + carbon monoxide(1+) + biliverdin(2-) + FAD + globin ⇌ FADH2 + 3 dioxygen + hemoglobin in the intracellular. Hemoglobin:oxygen oxidoreductase (alpha-methylene-oxydizing, hydroxylating) (EC 1.14.99.3), encoded by Ho [Dana_GF18390].
- Protoporphyrin + 3 Menaquinol ⇌ protoporphyrinogen(2-) + 3 Menaquinone in the intracellular. protoporphyrinogen IX:menaquinone oxidoreductase (EC 1.3.5.3), encoded by Ppox [Dana_GF17757].
- bilirubin(2-) + 2 UDP-alpha-D-glucuronate(3-) ⇌ bis(beta-glucosyluronate)bilirubin + 2 UDP in the intracellular. UDPglucuronate beta-D-glucuronosyltransferase(acceptor-unspecific) (EC 2.4.1.17), encoded by Ugt316A1 [Dana_GF10786] or LOC6494973 [Dana_GF12115] or LOC6494974 [Dana_GF12116] or Ugt317A1 [Dana_GF13005] or Ugt37B1 [Dana_GF14965] or Ugt301D1 [Dana_GF15058] or Ugt37C2 [Dana_GF15362] or LOC6498175 [Dana_GF15363] or LOC6498178 [Dana_GF15366] or LOC6498228 [Dana_GF15420] or LOC6498552 [Dana_GF15747] or Ugt35C1 [Dana_GF16729] or Ugt303A1 [Dana_GF16734] or Ugt304A1 [Dana_GF18259] or Ugt35A1 [Dana_GF18260] or LOC6501039 [Dana_GF18261] or Ugt302K1 [Dana_GF18262] or Ugt35B1 [Dana_GF19938] or Ugt307A1 [Dana_GF20787].
- bis(beta-glucosyluronate)bilirubin + 2 H2O + 3 AH2 ⇌ 2 D-glucopyranuronate + 3 an oxidized electron acceptor + D-Urobilinogen in the intracellular. Bilirubin beta-diglucuronide glucuronosohydrolase (EC 1.-.-.-, 3.2.1.31), encoded by LOC6494356 [Dana_GF11492] or LOC6494357 [Dana_GF11493] or LOC6494358 [Dana_GF11494].
- holocytochrome c ⇌ heme b + Apocytochrome c in the intracellular. Cytochrome c apocytochrome-c-lyase (EC 4.4.1.17), encoded by Cchl [Dana_GF16950].
- H2O + heme b + Farnesyl diphosphate ⇌ diphosphate(3-) + ferroheme o in the intracellular. protoheme IX farnesyltransferase (EC 2.5.1.-), encoded by Cox10 [Dana_GF15766].
- ferroheme o ⇌ heme a in the intracellular. R07412, encoded by LOC6494908 [Dana_GF12050].
- ATP + L-glutamate + tRNA(Glu) ⇌ diphosphate(3-) + AMP + L-glutamyl-tRNA(Glu) in the intracellular. L-glutamate:tRNA(Glu) ligase (AMP-forming) (EC 6.1.1.17, 6.1.1.24), encoded by GluRS-m [Dana_GF10210] or GluProRS [Dana_GF17974].
- 2 H(+) + heme b ⇌ Fe(2+) + Protoporphyrin in the intracellular. protoheme ferro-lyase (protoporphyrin-forming) (EC 4.99.1.1), encoded by FeCH [Dana_GF17503].
- H2O + uroporphyrinogen III(8-) ⇌ preuroporphyrinogen(8-) in the intracellular. Hydroxymethylbilane hydro-lyase(cyclizing) (EC 4.2.1.75), encoded by Uros1 [Dana_GF19123].
- H2O + 4 porphobilinogen(1-) ⇌ 4 NH4(+) + preuroporphyrinogen(8-) in the intracellular. porphobilinogen:(4-[2-carboxyethyl]-3-[carboxymethyl]pyrrol-2-yl)methyltransferase (hydrolysing) (EC 2.5.1.61, 4.2.1.24, 4.3.1.8), encoded by l(3)02640 [Dana_GF24457].

Genes: Alas, Coprox, LOC6494356, LOC6494357, LOC6494358, Ugt316A1, LOC6494973, LOC6494974, Ugt317A1, Ugt37B1, Ugt301D1, Ugt37C2, LOC6498175, LOC6498178, LOC6498228, LOC6498552, Ugt35C1, Ugt303A1, Ugt304A1, Ugt35A1, LOC6501039, Ugt302K1, Ugt35B1, Ugt307A1, Cchl, Cox10, FeCH, Fer1HCH, Fer3HCH, Ppox, Urod, Uros1, l(3)02640, LOC6507618, GluRS-m, GluProRS, LOC6494908, Ho